Gluconeogenesis in Pseudoduganella albidiflava DSM 17472

Genome GCF_004322755.1 (Betaproteobacteria); 4 of 6 orthologous groups present.

- PpsA, Phosphoenolpyruvate synthase/pyruvate phosphate dikinase (COG0574; EC 2.7.9.1;EC 2.7.9.2): EYF70_RS10210 (WP_229420900.1, 786 aa)
  pyruvate + phosphate + ATP = phosphoenolpyruvate + AMP + diphosphate + H(+); pyruvate + ATP + H2O = phosphoenolpyruvate + AMP + phosphate + 2 H(+)
- PckG, Phosphoenolpyruvate carboxykinase, GTP-dependent (COG1274; EC 4.1.1.32): EYF70_RS30205 (WP_131148683.1, 621 aa)
  oxaloacetate + GTP = phosphoenolpyruvate + GDP + CO2
- Fbp, Fructose-1,6-bisphosphatase (COG0158; EC 3.1.3.11): EYF70_RS03260 (WP_131144120.1, 336 aa)
  beta-D-fructose 1,6-bisphosphate + H2O = beta-D-fructose 6-phosphate + phosphate
- SuhB, Archaeal fructose-1,6-bisphosphatase (COG0483; EC 3.1.3.11): EYF70_RS08560 (WP_131145021.1, 256 aa), EYF70_RS19550 (WP_131149207.1, 260 aa), EYF70_RS25315 (WP_131147858.1, 269 aa)
  beta-D-fructose 1,6-bisphosphate + H2O = beta-D-fructose 6-phosphate + phosphate
Not found in this genome: PckA (COG1866), FbpC (COG3855)
